# Phosphonate and phosphinate metabolism - Lignipirellula cremea
KEGG pathway lcre00440
Organism: Lignipirellula cremea (Prokaryotes > Bacteria > Planctomycetota > Lignipirellula)
Genes are placed on KEGG's reference pathway by orthology. The organism may not use every step.
Class: Metabolism > Metabolism of other amino acids

Natural products containing carbon-phosphorous bonds, so-called C-P compounds, are derivatives of phosphonate and phosphinate with substitution of alkyl group for hydrogen of phosphorus-hydrogen bonds. C-P compounds have been found in many organisms, but only protists and bacteria, mostly Actinobacteria, have biosynthetic capacity. A common reaction in the biosynthetic pathway is C-P bond forming reaction from phosphoenolpyruvate (PEP) to phosphonopyruvate (PnPy) catalyzed by PEP phosphomutase. 2-Aminoethylphosphonate (AEP) is the most abundant C-P compound in the natural world. AEP derivatives include phosphonoprotein, phosphonoglycan, and phosphonolipid. Other known C-P compounds are bioactive substances used in medicine (antibiotics) and agriculture (herbicide) such as fosfomycin, FR-33289, rhizocticin, and bialaphos.

## Reactions
- alpha-D-Ribose 1,2-cyclic phosphate 5-phosphate => D-Ribose 1,5-bisphosphate. alpha-D-Ribose 1,2-cyclic phosphate 5-phosphate + H2O <=> D-Ribose 1,5-bisphosphate (R10205, EC 3.1.4.55). Catalysed by phosphoribosyl 1,2-cyclic phosphate phosphodiesterase: phnP (Pla8534_33680).
- 2-Aminoethylphosphonate => (2-Amino-1-hydroxyethyl)phosphonate. 2-Aminoethylphosphonate + 2-Oxoglutarate + Oxygen <=> (2-Amino-1-hydroxyethyl)phosphonate + Succinate + CO2 (R10724, EC 1.14.11.46). Catalysed by 2-aminoethylphosphonate dioxygenase: Pla8534_05960.
